Polypeptide chain elongation in Thioalkalivibrio versutus

Class: Protein biosynthesis. Proteins placed by automatic annotation (unreviewed entries).

Other members. Genes: efp (TVD_11610, A0A0G3G5G6)
